Organism: Micractinium conductrix. Proteins placed by automatic annotation (unreviewed entries).

Sub-pathway: 4-methyl-5-(2-phosphoethyl)-thiazole from 5-(2-hydroxyethyl)-4-methylthiazole
Step 1 of 1: hydroxyethylthiazole kinase (EC 2.7.1.50). Genes: C2E20_1811 (A0A2P6VL52)
  5-(2-hydroxyethyl)-4-methylthiazole + ATP = 4-methyl-5-(2-phosphooxyethyl)-thiazole + ADP + H(+) [RHEA:24212]

Sub-pathway: thiamine diphosphate from thiamine
Step 1 of 1: thiamine diphosphokinase (EC 2.7.6.2). Genes: g720 (C2E20_0720, A0A2P6VQ94)
  thiamine + ATP = thiamine diphosphate + AMP + H(+) [RHEA:11576]

Sub-pathway: thiamine phosphate from 4-amino-2-methyl-5-diphosphomethylpyrimidine and 4-methyl-5-(2-phosphoethyl)-thiazole
Step 1 of 1: thiamine phosphate synthase (EC 2.5.1.3). Genes: C2E20_1812 (A0A2P6VM99)
  4-methyl-5-(2-phosphooxyethyl)-thiazole + 4-amino-2-methyl-5-(diphosphooxymethyl)pyrimidine + H(+) = thiamine phosphate + diphosphate [RHEA:22328]
  2-[(2R,5Z)-2-carboxy-4-methylthiazol-5(2H)-ylidene]ethyl phosphate + 4-amino-2-methyl-5-(diphosphooxymethyl)pyrimidine + 2 H(+) = thiamine phosphate + CO2 + diphosphate [RHEA:47844]
  2-(2-carboxy-4-methylthiazol-5-yl)ethyl phosphate + 4-amino-2-methyl-5-(diphosphooxymethyl)pyrimidine + 2 H(+) = thiamine phosphate + CO2 + diphosphate [RHEA:47848]
Step 1 of 1: thiamine phosphate synthase (EC 2.5.1.3). Genes: C2E20_1812 (A0A2P6VM97)
  4-methyl-5-(2-phosphooxyethyl)-thiazole + 4-amino-2-methyl-5-(diphosphooxymethyl)pyrimidine + H(+) = thiamine phosphate + diphosphate [RHEA:22328]
  2-(2-carboxy-4-methylthiazol-5-yl)ethyl phosphate + 4-amino-2-methyl-5-(diphosphooxymethyl)pyrimidine + 2 H(+) = thiamine phosphate + CO2 + diphosphate [RHEA:47848]
  2-[(2R,5Z)-2-carboxy-4-methylthiazol-5(2H)-ylidene]ethyl phosphate + 4-amino-2-methyl-5-(diphosphooxymethyl)pyrimidine + 2 H(+) = thiamine phosphate + CO2 + diphosphate [RHEA:47844]
Step 1 of 1: thiamine phosphate synthase (EC 2.5.1.3). Genes: C2E20_1812 (A0A2P6VM90)
  2-(2-carboxy-4-methylthiazol-5-yl)ethyl phosphate + 4-amino-2-methyl-5-(diphosphooxymethyl)pyrimidine + 2 H(+) = thiamine phosphate + CO2 + diphosphate [RHEA:47848]
  2-[(2R,5Z)-2-carboxy-4-methylthiazol-5(2H)-ylidene]ethyl phosphate + 4-amino-2-methyl-5-(diphosphooxymethyl)pyrimidine + 2 H(+) = thiamine phosphate + CO2 + diphosphate [RHEA:47844]
  4-methyl-5-(2-phosphooxyethyl)-thiazole + 4-amino-2-methyl-5-(diphosphooxymethyl)pyrimidine + H(+) = thiamine phosphate + diphosphate [RHEA:22328]

Pathway: thiamine diphosphate biosynthesis (cofactor biosynthesis) in Micractinium conductrix.
